MapMan bin: Vesicle trafficking > Golgi-ER retrograde trafficking > Coat protein I (COPI) coatomer machinery
Species: Coffea canephora
Database: MapMan bin assignment (PLAZA 5.0)
Identifier: 22.2.1
Parent bin: Vesicle trafficking > Golgi-ER retrograde trafficking
Child terms with annotated genes: Vesicle trafficking > Golgi-ER retrograde trafficking > Coat protein I (COPI) coatomer machinery > coat protein complex (8)

Vesicle trafficking > Golgi-ER retrograde trafficking > Coat protein I (COPI) coatomer machinery > coat protein complex (8):
Cc00_g27320, Cc02_g17650, Cc04_g01720, Cc04_g03510, Cc02_g23240, Cc10_g02190, Cc09_g07090, Cc06_g06520
